Organism: Nocardia ignorata. Proteins placed by automatic annotation (unreviewed entries).

Other members. Genes: DFR75_1012069 (A0A4R6PVK7)

Pathway: L-phenylalanine degradation (amino-acid degradation) in Nocardia ignorata.
